Organism: Spirodela polyrhiza
Source: MapMan bin assignment (MapMan store resource 545)

Genes assigned to this bin (1):
- spipo0g0186900

MapMan bin: Cell division > meiotic recombination > meiotic initiation > regulatory protein (DYAD/SWI1)
Identifier: 13.3.1.2
Parent bin: Cell division > meiotic recombination > meiotic initiation
